Organism: Aulographum hederae CBS 113979. Proteins placed by automatic annotation (unreviewed entries).

Sub-pathway: (R)-lactate from methylglyoxal
Step 1 of 2: lactoylglutathione lyase (EC 4.4.1.5). Genes: K402DRAFT_408328 (A0A6G1GLA3)
  (R)-S-lactoylglutathione = methylglyoxal + glutathione [RHEA:19069]
Step 2 of 2: hydroxyacylglutathione hydrolase (EC 3.1.2.6). Genes: K402DRAFT_384628 (A0A6G1GNE2)
  an S-(2-hydroxyacyl)glutathione + H2O = a 2-hydroxy carboxylate + glutathione + H(+) [RHEA:21864]

Pathway: methylglyoxal degradation (secondary metabolite metabolism) in Aulographum hederae CBS 113979.
